# Pseudomonas sp. ADAK13

Carbohydrate-active enzymes of this genome, by CAZy family (locus or protein name [GenBank protein]).
Taxonomy ID: 2730847
Lineage: cellular organisms; Bacteria; Pseudomonadati; Pseudomonadota; Gammaproteobacteria; Pseudomonadales; Pseudomonadaceae; Pseudomonas; unclassified Pseudomonas
Glycoside Hydrolases (GH) in 42 proteins; GlycosylTransferases (GT) in 38 proteins; Polysaccharide Lyases (PL) in 3 proteins; Carbohydrate Esterases (CE) in 4 proteins; Auxiliary Activitys (AA) in 1 proteins; Carbohydrate-Binding Modules (CBM) in 7 proteins

GH3 (4): HKK54_26870 [QJI37874.1]; HKK54_16960 (BglX) [QJI36036.1]; HKK54_18725 (NagZ) [QJI36374.1]; HKK54_26875 [QJI37875.1]
GH6 (1): HKK54_22720 [QJI37109.1]
GH8 (2): HKK54_03515 [QJI33505.1]; HKK54_08990 (BcsZ) [QJI34543.1]
GH13 (5): HKK54_26630 (TreS) [QJI37836.1]; HKK54_29240 (TreS) [QJI38311.1]; HKK54_15710 (TreC) [QJI35795.1]; HKK54_29245 [QJI38312.1]; HKK54_29195 [QJI38302.1]
GH15 (1): HKK54_33270 [QJI39070.1]
GH17 (1): HKK54_00910 [QJI33011.1]
GH17+GT2 (1): HKK54_16195 [QJI35890.1]
GH19 (2): HKK54_03680 [QJI33536.1]; HKK54_25395 [QJI37599.1]
GH23 (4): HKK54_15730 (MltF) [QJI35799.1]; HKK54_18660 [QJI36361.1]; HKK54_18345 [QJI36299.1]; HKK54_19270 [QJI36478.1]
GH23+CBM50+CBM50 (1): HKK54_29395 [QJI38340.1]
GH24 (1): HKK54_28635 [QJI38199.1]
GH33 (1): HKK54_15450 [QJI35746.1]
GH39 (1): HKK54_33355 [QJI39087.1]
GH50 (1): HKK54_16635 [QJI35974.1]
GH73 (1): HKK54_01430 (FlgJ) [QJI33110.1]
GH77 (1): HKK54_29190 (MalQ) [QJI38301.1]
GH102 (1): HKK54_12810 [QJI35269.1]
GH103 (2): HKK54_06275 (MltB) [QJI34029.1]; HKK54_06240 [QJI34023.1]
GH186 (2): HKK54_08615 [QJI39163.1]; HKK54_15950 [QJI35841.1]
GHnc (5): HKK54_30935 [QJI38625.1]; HKK54_30510 [QJI38545.1]; HKK54_22530 [QJI37076.1]; HKK54_01830 (MltG) [QJI33186.1]; HKK54_06270 [QJI34028.1]
GT1 (2): HKK54_30155 (fragment) [QJI38480.1]; HKK54_30160 (fragment) [QJI39356.1]
GT2 (10): HKK54_09710 (PgaC) [QJI34675.1]; HKK54_29225 [QJI38308.1]; HKK54_27530 (ArnC) [QJI37988.1]; HKK54_09000 (BcsA) [QJI34545.1]; HKK54_19175 [QJI36459.1]; HKK54_04580 [QJI33707.1]; HKK54_08610 (MdoH) [QJI34472.1]; HKK54_08310 [QJI34415.1]; HKK54_33335 [QJI39083.1]; HKK54_08095 [QJI34373.1]
GT4 (7): HKK54_14865 [QJI35639.1]; HKK54_19125 [QJI36450.1]; HKK54_33350 [QJI39086.1]; HKK54_08100 [QJI34374.1]; HKK54_08150 [QJI34384.1]; HKK54_33360 [QJI39088.1]; HKK54_33365 [QJI39089.1]
GT5 (1): HKK54_29180 (GlgA) [QJI38299.1]
GT9 (2): HKK54_08155 (WaaC) [QJI34385.1]; HKK54_08160 (WaaF) [QJI34386.1]
GT19 (1): HKK54_16325 (LpxB) [QJI35913.1]
GT28 (1): HKK54_04795 (MurG) [QJI33749.1]
GT30 (1): HKK54_08050 [QJI34364.1]
GT35 (1): HKK54_08740 [QJI34496.1]
GT51 (4): HKK54_12455 (MtgA) [QJI35202.1]; HKK54_14345 (MrcB) [QJI35547.1]; HKK54_08445 [QJI34440.1]; HKK54_10730 (PbpC) [QJI34867.1]
GT83 (2): HKK54_21815 (ArnT) [QJI36948.1]; HKK54_27545 (ArnT) [QJI37991.1]
GT104 (1): HKK54_19390 (EarP) [QJI36502.1]
GT119 (2): HKK54_04800 (FtsW) [QJI33750.1]; HKK54_06280 (RodA) [QJI34030.1]
GT121 (1): HKK54_08090 [QJI34372.1]
GTnc (1): HKK54_25790 [QJI37674.1]
PL5 (1): HKK54_04610 [QJI33712.1]
PL7 (1): HKK54_12880 [QJI35282.1]
PL14 (1): HKK54_30175 [QJI39357.1]
CE4 (1): HKK54_19695 (PuuE) [QJI36561.1]
CE4+GH153 (1): HKK54_09715 (PgaB) [QJI34676.1]
CE9 (1): HKK54_15770 (NagA) [QJI35805.1]
CE11 (1): HKK54_04765 [QJI33743.1]
AA10 (1): HKK54_25650 [QJI37646.1]
CBM48+GH13 (3): HKK54_29185 (TreZ) [QJI38300.1]; HKK54_29235 (GlgB) [QJI38310.1]; HKK54_29205 (GlgX) [QJI38304.1]
CBM50 (3): HKK54_07910 [QJI34336.1]; HKK54_16415 [QJI35931.1]; HKK54_09170 (LysM) [QJI34574.1]